Cellular respiration > oxidative phosphorylation > NADH dehydrogenase complex
Vanilla planifolia, MapMan bin assignment (PLAZA 5.0)

Identifier: 2.4.1
Parent bin: Cellular respiration > oxidative phosphorylation
Child terms with annotated genes: Cellular respiration > oxidative phosphorylation > NADH dehydrogenase complex > module N (electron input) (4); Cellular respiration > oxidative phosphorylation > NADH dehydrogenase complex > module Q (electron output) (3); Cellular respiration > oxidative phosphorylation > NADH dehydrogenase complex > non-core modules (27); Cellular respiration > oxidative phosphorylation > NADH dehydrogenase complex > assembly (1)

Cellular respiration > oxidative phosphorylation > NADH dehydrogenase complex > module N (electron input) (4):
- HPP92_000985
- HPP92_010181
- HPP92_010249
- HPP92_020298

Cellular respiration > oxidative phosphorylation > NADH dehydrogenase complex > module Q (electron output) (3):
- HPP92_001874
- HPP92_008639
- HPP92_001858

Cellular respiration > oxidative phosphorylation > NADH dehydrogenase complex > non-core modules (27):
HPP92_021358, HPP92_016701, HPP92_012485, HPP92_022540, HPP92_003219, HPP92_000047, HPP92_022788, HPP92_013264, HPP92_021050, HPP92_012813, HPP92_020769, HPP92_028083, HPP92_017223, HPP92_001127, HPP92_008960, HPP92_002578, HPP92_002574, HPP92_020802, HPP92_004383, HPP92_012929, HPP92_026455, HPP92_021197, HPP92_002576, HPP92_001384, HPP92_001280,
HPP92_008069, HPP92_020189

Cellular respiration > oxidative phosphorylation > NADH dehydrogenase complex > assembly (1):
- HPP92_013449
